Organism: Spirodela polyrhiza
Source: MapMan bin assignment (MapMan store resource 545)

Genes assigned to this bin (1):
- spipo19g0037700

MapMan bin: Chromatin organisation > post-translational histone modification > histone methylation > lysine methylation > class-I histone methyltransferase activities > PRC2 histone methylation complex > associated protein factors > PRC2-recruiting factor (TRB)
Identifier: 12.3.1.1.2.1.2.1
Parent bin: Chromatin organisation > post-translational histone modification > histone methylation > lysine methylation > class-I histone methyltransferase activities > PRC2 histone methylation complex > associated protein factors
